# Vesicle trafficking > post-Golgi trafficking > target membrane fusion > membrane fusion complexes > Qb-type SNARE components

Organism: Amborella trichopoda
Source: MapMan bin assignment (PLAZA 5.0)

Vesicle trafficking > post-Golgi trafficking > target membrane fusion > membrane fusion complexes > Qb-type SNARE components > VTI-group component (5):
- ATR0715G001
- ATR0807G184
- ATR1139G001
- ATR0481G014
- ATR0166G001

Vesicle trafficking > post-Golgi trafficking > target membrane fusion > membrane fusion complexes > Qb-type SNARE components > GOS-group component (3):
- ATR0090G047
- ATR0184G001
- ATR0568G117

Vesicle trafficking > post-Golgi trafficking > target membrane fusion > membrane fusion complexes > Qb-type SNARE components > NPSN-group component (2):
- ATR0796G151
- ATR0681G176

Vesicle trafficking > post-Golgi trafficking > target membrane fusion > membrane fusion complexes > Qb-type SNARE components > Sec20-group component (1):
- ATR0787G185

Identifier: 22.3.5.1.2
Parent bin: Vesicle trafficking > post-Golgi trafficking > target membrane fusion > membrane fusion complexes
Child terms with annotated genes: Vesicle trafficking > post-Golgi trafficking > target membrane fusion > membrane fusion complexes > Qb-type SNARE components > VTI-group component (5); Vesicle trafficking > post-Golgi trafficking > target membrane fusion > membrane fusion complexes > Qb-type SNARE components > GOS-group component (3); Vesicle trafficking > post-Golgi trafficking > target membrane fusion > membrane fusion complexes > Qb-type SNARE components > NPSN-group component (2); Vesicle trafficking > post-Golgi trafficking > target membrane fusion > membrane fusion complexes > Qb-type SNARE components > Sec20-group component (1)
